superpathway of pterocarpan biosynthesis (via formononetin)

Organism: Glycine max
Source: SoyCyc table of 20230103 (computationally predicted pathway/genome database)

Reactions in order:
1. (-)-maackiain => (+)-maackiain (RXN-2054)
   no enzyme is linked to this step in the database
2. (+)-maackiain + a reduced [NADPH-hemoprotein reductase] + dioxygen => (+)-6a-hydroxymaackiain + an oxidized [NADPH-hemoprotein reductase] + H2O (EC 1.14.14.-; RXN-4561)
   no enzyme is linked to this step in the database
3. (3R,4R)-7,2,4,2'-tetrahydroxy-4',5'-methylenedioxyisoflav-3-ene => (+)-6a-hydroxymaackiain + H2O (EC 4.2.1.-; RXN-16377)
   no enzyme is linked to this step in the database
4. S-adenosyl-L-methionine + (+)-6a-hydroxymaackiain => H+ + (+)-pisatin + S-adenosyl-L-homocysteine (EC 2.1.1.270; RXN-4002)
   no enzyme is linked to this step in the database
   follows step 2
5. (3R,4R)-3-(6-hydroxy-1,3-benzodioxol-5-yl)-3,4-dihydro-2H-chromene-4,7-diol => 7,2'-dihydroxy-4',5'-methylenedioxyisoflav-3-ene + H2O (EC 4.2.1.-; RXN-16376)
   no enzyme is linked to this step in the database
[(-)-maackiain biosynthesis]
6. formononetin + NADPH + dioxygen <=> calycosin + NADP+ + H2O (EC 1.14.13.52; RXN-3762)
   enzyme: formononetin 3'-hydroxylase, encoded by Glyma.16G149400, Glyma.16G149200, Glyma.11G051850
7. calycosin + NADPH + dioxygen <=> pseudobaptigenin + NADP+ + 2 H2O (EC 1.14.19.63; RXN-3763)
   no enzyme is linked to this step in the database
8. H+ + pseudobaptigenin + NADPH + dioxygen => 2'-hydroxypseudobaptigenin + NADP+ + H2O (EC 1.14.13.53; RXN-3765)
   no enzyme is linked to this step in the database
9. 2'-hydroxypseudobaptigenin + NADPH <=> (-)-sophorol + NADP+ (EC 1.3.1.45; RXN-3766)
   no enzyme is linked to this step in the database
10. (3R,4R)-3-(6-hydroxy-1,3-benzodioxol-5-yl)-3,4-dihydro-2H-chromene-4,7-diol => (-)-maackiain + H2O (EC 4.2.1.139; RXN-13700)
   no enzyme is linked to this step in the database
11. (-)-sophorol + NADPH => (-)-maackiain + NADP+ + H2O (EC 1.1.1.246; RXN-3768)
   enzyme: EC 1.1.1.246, encoded by Glyma.18G220500, Glyma.18G220600, Glyma.13G203900, Glyma.13G203800, Glyma.09G269400, Glyma.09G269600, Glyma.09G269500, Glyma.12G238100, Glyma.12G238200, Glyma.12G237901
[(-)-medicarpin biosynthesis]
12. formononetin + NADPH + H+ + dioxygen => 2-hydroxyformononetin + NADP+ + H2O (EC 1.14.13.53; ISOFLAVONE-2-HYDROXYLASE-RXN)
   enzyme: isoflavone 2'-hydroxylase, encoded by Glyma.09G049100
13. 2-hydroxyformononetin + NADPH + H+ => (3R)-vestitone + NADP+ (EC 1.3.1.45; RXN-3562)
   enzyme: isoflavone reductase, encoded by Glyma.12G042702, Glyma.01G172600, Glyma.01G211800, Glyma.11G070600, Glyma.11G070500, Glyma.11G116900
14. (3R)-vestitone + NADPH + H+ => (3R,4R)-7,2'-dihydroxy-4'-methoxyisoflavanol + NADP+ (EC 1.1.1.348; RXN-3601)
   enzyme: pterocarpan synthase, encoded by Glyma.18G220500, Glyma.18G220600, Glyma.13G203900, Glyma.13G203800, Glyma.09G269400, Glyma.09G269600, Glyma.09G269500, Glyma.12G238100, Glyma.12G238200, Glyma.12G237901
15. (3R,4R)-7,2'-dihydroxy-4'-methoxyisoflavanol => (-)-medicarpin + H2O (EC 4.2.1.139; RXN-3602)
   no enzyme is linked to this step in the database
[formononetin biosynthesis]
16. 2-hydroxyisoflavanone => daidzein + H2O (EC 4.2.1.105; RXN-3284)
   enzyme: 2-hydroxyisoflavanone dehydratase, encoded by Glyma.20G143400, Glyma.02G134100, Glyma.10G250200, Glyma.10G250300, Glyma.01G239400, Glyma.01G239600, Glyma.01G239300, Glyma.01G239500, Glyma.11G004200, HIDH
17. 2-hydroxyisoflavanone + S-adenosyl-L-methionine => (2R,3S)-2,7-dihydroxy-4'-methoxyisoflavanone + S-adenosyl-L-homocysteine (EC 2.1.1.212; RXN-3624)
   no enzyme is linked to this step in the database
18. (2R,3S)-2,7-dihydroxy-4'-methoxyisoflavanone => formononetin + H2O (RXN-3625)
   no enzyme is linked to this step in the database
19. daidzein + S-adenosyl-L-methionine => formononetin + S-adenosyl-L-homocysteine (EC 2.1.1.46; RXN-3542)
   enzyme: isoflavone 4'-O-methyltransferase, encoded by Glyma.13G173800, Glyma.13G173300, Glyma.13G173301
   follows step 16

Genes (33): Glyma.16G149400, Glyma.16G149200, Glyma.11G051850, Glyma.18G220500, Glyma.18G220600, Glyma.13G203900, Glyma.13G203800, Glyma.09G269400, Glyma.09G269600, Glyma.09G269500, Glyma.12G238100, Glyma.12G238200, Glyma.12G237901, Glyma.09G049100, Glyma.12G042702, Glyma.01G172600, Glyma.01G211800, Glyma.11G070600, Glyma.11G070500, Glyma.11G116900, Glyma.20G143400, Glyma.02G134100, Glyma.10G250200, Glyma.10G250300, Glyma.01G239400, Glyma.01G239600, Glyma.01G239300, Glyma.01G239500, Glyma.11G004200, HIDH, Glyma.13G173800, Glyma.13G173300, Glyma.13G173301

Identifier: PWY-2229
Pathway class: Isoflavonoid Biosynthesis
Sub-pathways: (-)-maackiain biosynthesis; (-)-medicarpin biosynthesis; formononetin biosynthesis
Linked pathways: daidzein -> superpathway of pterocarpan biosynthesis (via daidzein); 2-hydroxyisoflavanone -> isoflavonoid biosynthesis I
Expected taxonomic range: Fabaceae
Expected taxonomic range: Fabaceae
References: PMID 12610212, 8071365, 7805842, 7625843

Summary (from the reference record of this pathway):
General background: Pterocarpans constitute a group of natural isoflavonoids, which are typically involved as phytoalexins in the defense against pathogens of leguminous plants. In contrast to many other isoflavonoids, pterocarpans are mostly not constitutively expressed but induced by biotic and abiotic stress. Formononetin is a crucial intermediate in the biosynthesis of phytoalexins, and as such the starting point for the formation of various pterocarpans. The recent discovery of a new 4'-O-methyltransferase [PMID 12610212], which facilitates an additional biosynthetic route to synthesize formononetin, sheds new light on the intermediary steps of phytoalexin production in legumes. The biosynthetic route of pterocarpans leads to various compounds distinctive for certain leguminous species. The simple pterocarpans medicarpin (alfalfa), maackiain (chickpea) and pisatin (pea) are characterized by methoxy, methylendioxy and 6a-hydroxyl ring substitutents. On the other side there are the complex type pterocarpans, such as phaseollins (bean) and gluceollins (soybean) bearing prenyl substituents on their furan ring structure. About the pathway: The biosynthesis of pterocarpans is salient by the stereo-specificity of many of the enzymes involved. Pterocarpan synthase, the enzyme converting 2'-hydroxyisoflavanones [e.g. (-)-vestitone] to the corresponding pterocarpans [e.g. (6aR, 11aR)-medicarpin] has been demonstrated in alfalfa to consist of in fact two enzymes, a reductase and a dehydratase [PMID 8071365] [PMID 7805842]. The precedent enzyme, isoflavone reductase, catalyzes the stereo-specific formation of the 2'-hydroxyisoflavanones (6aS or 6aR configuration), which determines the stereochemistry of the subsequent pterocarpans, e.g. (+)-maackiain in pea and (-)-maackiain in chickpea. Pterocarpan phytoalexins are antimicrobial compounds in leguminous plants formed upon pathogenic attacks and similar biotic stress-related events. Maackiain is together with medicarpin the main pterocarpan phytoalexin in chickpea and occurs there exclusively in a (-)-(6aR,11aR)-configuration [PMID 8071365]. Maackiain was allocated within the two subtribes Diocleinae and Erythrininae to 12 species representing 4 genera. The biosynthetic route of maackiain starts with formononetin, a 4'-methoxylated isoflavone, which is also the origin for the pterocarpans medicarpin in chickpea and pisatin in pea. The biosynthetic route differs in essentially two additional steps, one introducing a hydroxyl group to the 3'-position of the isoflavone B-ring followed by another one forming the methylendioxy bridge of maackiain. The question of how the final stereochemistry is applied to the various pterocarpans is still under discussion. In leguminous plants pterocarpans have been found with different stereochemical orientation. Chick pea and alfalfa accumulate only (-)- or (6aR,11aR)-pterocarpans, whereas peanuts accumulate pterocarpans of the opposite stereochemistry (+)- (6aS, 11aS). The stereochemistry of this phytoalexins can be crucial since it has been found that pathogens cannot break down the opposite enantiomer of the pterocarpans usually found in their target plants. There are two possibilities to introduce stereo-specificity to pterocarpans, one is that the reduction of the first chiral center (6a), catalyzed by the isoflavanone reductase, determines the final stereochemistry of the pterocarpans. It has been argued that once this center is fixed the second chiral center (11a) cannot invert the stereochemistry which would cause undue ring strain [PMID 7805842]. This would require isoflavone reductase(s) catalyzing two different stereospecific reactions. The other possibility is that the stereochemistry alters after the first reduction. The isoflavones isolated to date possess only one configuration, which is the (-)- or (6aR,11aR). It is not clear yet how this configuration is converted into the opposite form such as in plants like pea and peanut, where the (+)-pterocarpans accumulate. It has been suggested that a special epimerase exists in this plants, which carries out the epimerization on the stage of either the isoflavanones or pterocarpanes. However the existence of such an enzyme remains to be shown [PMID 8071365] [PMID 7805842] [PMID 7625843].
